Lyases: carbon-sulfur lyases (EC 4.4) in the metabolic network bigg_iJN746 of Pseudomonas putida (strain ATCC 47054 / DSM 6125 / CFBP 8728 / NCIMB 11950 / KT2440)

- Methionine g lyase (METGL): L-methionine + H2O => 2-oxobutanoate + methanethiol + NH4(+) [cytoplasm]. Genes: PP_1308. EC 4.4.1.11
- Cystathionine b-lyase (CYSTL): L,L-cystathionine + H2O => L-homocysteine + pyruvate + NH4(+) [cytoplasm]. EC 4.4.1.13
- Cystathionine g lyase (CYSTGL): L,L-cystathionine + H2O <=> 2-oxobutanoate + NH4(+) + L-cysteine [cytoplasm]. Genes: PP_4594 or PP_0659. EC 4.4.1.1
